Thiamine diphosphate biosynthesis in Galbibacter orientalis DSM 19592

Class: Cofactor biosynthesis. Proteins placed by automatic annotation (unreviewed entries).

Sub-pathway: thiamine phosphate from 4-amino-2-methyl-5-diphosphomethylpyrimidine and 4-methyl-5-(2-phosphoethyl)-thiazole
Step 1 of 1: thiamine phosphate synthase (EC 2.5.1.3). Genes: thiE (JoomaDRAFT_1218, I3C3P3)
  4-methyl-5-(2-phosphooxyethyl)-thiazole + 4-amino-2-methyl-5-(diphosphooxymethyl)pyrimidine + H(+) = thiamine phosphate + diphosphate [RHEA:22328]
  2-(2-carboxy-4-methylthiazol-5-yl)ethyl phosphate + 4-amino-2-methyl-5-(diphosphooxymethyl)pyrimidine + 2 H(+) = thiamine phosphate + CO2 + diphosphate [RHEA:47848]
  2-[(2R,5Z)-2-carboxy-4-methylthiazol-5(2H)-ylidene]ethyl phosphate + 4-amino-2-methyl-5-(diphosphooxymethyl)pyrimidine + 2 H(+) = thiamine phosphate + CO2 + diphosphate [RHEA:47844]

Sub-pathway: thiamine diphosphate from thiamine phosphate
Step 1 of 1: thiamine-phosphate kinase (EC 2.7.4.16). Genes: thiL (JoomaDRAFT_1415, I3C487)
  thiamine phosphate + ATP = thiamine diphosphate + ADP [RHEA:15913]

Not placed at a step:
Member: phosphomethylpyrimidine synthase (EC 4.1.99.17). Genes: thiC (JoomaDRAFT_1221, I3C3P6)
  5-amino-1-(5-phospho-beta-D-ribosyl)imidazole + S-adenosyl-L-methionine = 4-amino-2-methyl-5-(phosphooxymethyl)pyrimidine + CO + 5'-deoxyadenosine + formate + L-methionine + 3 H(+) [RHEA:24840]
Member: thiazole synthase (EC 2.8.1.10). Genes: thiG (JoomaDRAFT_1217, I3C3P2)
  [ThiS sulfur-carrier protein]-C-terminal-Gly-aminoethanethioate + 2-iminoacetate + 1-deoxy-D-xylulose 5-phosphate = [ThiS sulfur-carrier protein]-C-terminal Gly-Gly + 2-[(2R,5Z)-2-carboxy-4-methylthiazol-5(2H)-ylidene]ethyl phosphate + 2 H2O + H(+) [RHEA:26297]
